Myo-inositol biosynthesis in Blastomyces gilchristii SLH14081

Class: Polyol metabolism. Proteins placed by automatic annotation (unreviewed entries).

Sub-pathway: myo-inositol from D-glucose 6-phosphate
Step 1 of 2: inositol-3-phosphate synthase (EC 5.5.1.4). Genes: BDBG_00721 (A0A179U7U3)
  D-glucose 6-phosphate = 1D-myo-inositol 3-phosphate [RHEA:10716]
Step 2 of 2: inositol-phosphate phosphatase (EC 3.1.3.25). Genes: BDBG_09185 (A0A179V1A5)
  a myo-inositol phosphate + H2O = myo-inositol + phosphate [RHEA:24056]
